DNA replication in Plenodomus tracheiphilus IPT5

Class: Genetic information processing. Proteins placed by automatic annotation (unreviewed entries).

Member: ribonucleoside-diphosphate reductase (EC 1.17.4.1). Genes: T440DRAFT_558680 (A0A6A7ARK4)
  a 2'-deoxyribonucleoside 5'-diphosphate + [thioredoxin]-disulfide + H2O = a ribonucleoside 5'-diphosphate + [thioredoxin]-dithiol [RHEA:23252]
